Organism: Brachypodium distachyon
Source: MapMan bin assignment (PLAZA 5.0)

Genes assigned to this bin (2):
- LOC100826934 (HBS1-like protein)
- LOC100840685 (HBS1-like protein)

MapMan bin: Protein biosynthesis > mRNA quality control > NGD No-Go Decay > DOM34-HBS1 aberrant mRNA detection complex > GTPase component HBS1/SPL33/SKI7
Identifier: 17.3.3.1.2
Parent bin: Protein biosynthesis > mRNA quality control > NGD No-Go Decay > DOM34-HBS1 aberrant mRNA detection complex
